Organism: Sakesphorus luctuosus. Proteins placed by automatic annotation (unreviewed entries).

Member: molybdopterin molybdotransferase (EC 2.10.1.1); molybdopterin adenylyltransferase (EC 2.7.7.75). Genes: Gphn (SAKLUC_R08846, A0A7K8Y9E4)
  adenylyl-molybdopterin + molybdate = Mo-molybdopterin + AMP + H(+) [RHEA:35047]
  molybdopterin + ATP + H(+) = adenylyl-molybdopterin + diphosphate [RHEA:31331]
Other members. Genes: Mocs2_1 (SAKLUC_R15757, A0A7K8Z963)

Pathway: molybdopterin biosynthesis (cofactor biosynthesis) in Sakesphorus luctuosus.
